L-arabinan degradation in Trametes pubescens

Class: Glycan metabolism. Proteins placed by automatic annotation (unreviewed entries).

Other members. Genes: TRAPUB_7804 (A0A1M2V2E5), TRAPUB_13253 (A0A1M2VRL7), TRAPUB_13252 (A0A1M2VRW2), TRAPUB_9156 (A0A1M2W3B3)
